Organism: Desulfitobacterium metallireducens DSM 15288. Proteins placed by automatic annotation (unreviewed entries).

Member: beta-ketoacyl-[acyl-carrier-protein] synthase III (EC 2.3.1.180); branched-chain beta-ketoacyl-[acyl-carrier-protein] synthase (EC 2.3.1.300). Genes: fabH (DESME_11795, W0EDK9)
  malonyl-[ACP] + acetyl-CoA + H(+) = 3-oxobutanoyl-[ACP] + CO2 + CoA [RHEA:12080]
  2-methylpropanoyl-CoA + malonyl-[ACP] + H(+) = 4-methyl-3-oxopentanoyl-[ACP] + CO2 + CoA [RHEA:42268]
  3-methylbutanoyl-CoA + malonyl-[ACP] + H(+) = 5-methyl-3-oxohexanoyl-[ACP] + CO2 + CoA [RHEA:42272]
  (2S)-2-methylbutanoyl-CoA + malonyl-[ACP] + H(+) = (4S)-4-methyl-3-oxohexanoyl-[ACP] + CO2 + CoA [RHEA:42276]
Member: 3-oxoacyl-[acyl-carrier-protein] reductase (EC 1.1.1.100). Genes: DESME_11780 (W0E9R8)
  a (3R)-hydroxyacyl-[ACP] + NADP(+) = a 3-oxoacyl-[ACP] + NADPH + H(+) [RHEA:17397]
Member: beta-ketoacyl-[acyl-carrier-protein] synthase I (EC 2.3.1.41); beta-ketoacyl-[acyl-carrier-protein] synthase II (EC 2.3.1.179). Genes: DESME_11765 (W0EA17)
  a fatty acyl-[ACP] + malonyl-[ACP] + H(+) = a 3-oxoacyl-[ACP] + holo-[ACP] + CO2 [RHEA:22836]
  (9Z)-hexadecenoyl-[ACP] + malonyl-[ACP] + H(+) = 3-oxo-(11Z)-octadecenoyl-[ACP] + holo-[ACP] + CO2 [RHEA:55040]
Other members. Genes: DESME_10445 (W0ED01), acpP (DESME_11775, W0EEH3)

Pathway: fatty acid biosynthesis (lipid metabolism) in Desulfitobacterium metallireducens DSM 15288.
